Biosynthesis of various alkaloids - Novosphingobium aromaticivorans
KEGG pathway nar00996
Organism: Novosphingobium aromaticivorans (Prokaryotes > Bacteria > Alphaproteobacteria > Novosphingobium)
The steps and any description are KEGG's general ones. This genome's genes are matched to them by orthology.
Class: Metabolism > Biosynthesis of other secondary metabolites

Reactions
* Feruloyl-CoA => 4-Hydroxy-3-methoxyphenyl-beta-hydroxypropanoyl-CoA. Feruloyl-CoA + H2O <=> 4-Hydroxy-3-methoxyphenyl-beta-hydroxypropanoyl-CoA (R05772, EC 4.1.2.61). Catalysed by feruloyl-CoA hydratase/lyase: Saro_1669.
* 4-Hydroxy-3-methoxyphenyl-beta-hydroxypropanoyl-CoA <=> 4-Hydroxy-3-methoxy-benzaldehyde + Acetyl-CoA (R05773, EC 4.1.2.61). Catalysed by feruloyl-CoA hydratase/lyase: Saro_1669.
